Organism: Cenchrus purpureus
Source: MapMan bin assignment (PLAZA 5.0)

Genes assigned to this bin (2):
- GWHGAORA019703
- GWHGAORA050856

MapMan bin: Cell cycle organisation > DNA replication > preinitiation > origin recognition complex > component ORC5
Identifier: 13.2.1.1.5
Parent bin: Cell cycle organisation > DNA replication > preinitiation > origin recognition complex
